Organism: Megasphaera paucivorans. Proteins placed by automatic annotation (unreviewed entries).

Sub-pathway: GMP from XMP (L-Gln route)
Step 1 of 1: GMP synthase (glutamine-hydrolyzing) (EC 6.3.5.2). Genes: guaA (SAMN05660299_01283, A0A1G9UWU7)
  XMP + L-glutamine + ATP + H2O = GMP + L-glutamate + AMP + diphosphate + 2 H(+) [RHEA:11680]

Pathway: GMP biosynthesis (purine metabolism) in Megasphaera paucivorans.
